Protoheme biosynthesis in Saccharopolyspora flava

Class: Porphyrin-containing compound metabolism. Proteins placed by automatic annotation (unreviewed entries).

Member: coproporphyrinogen III oxidase (coproporphyrin-forming) (EC 1.3.3.15). Genes: SAMN05660874_02506 (A0A1I6RQB6)
  coproporphyrinogen III + 3 O2 = coproporphyrin III + 3 H2O2 [RHEA:43436]
Member: coproporphyrin ferrochelatase (EC 4.99.1.9). Genes: cpfC (SAMN05660874_03409, A0A1I6STM2)
  Fe-coproporphyrin III + 2 H(+) = coproporphyrin III + Fe(2+) [RHEA:49572]
